3-deoxy-D-manno-octulosonate biosynthesis in Faecalibacter macacae

Class: Carbohydrate biosynthesis. Proteins placed by automatic annotation (unreviewed entries).

Sub-pathway: 3-deoxy-D-manno-octulosonate from D-ribulose 5-phosphate
Step 2 of 3: 3-deoxy-8-phosphooctulonate synthase (EC 2.5.1.55). Genes: kdsA (EAH69_03600, A0A3L9MIM3)
  D-arabinose 5-phosphate + phosphoenolpyruvate + H2O = 3-deoxy-alpha-D-manno-2-octulosonate-8-phosphate + phosphate [RHEA:14053]
